Protoporphyrin-IX biosynthesis in Pararhodospirillum oryzae

Class: Porphyrin-containing compound metabolism. Proteins placed by automatic annotation (unreviewed entries).

Sub-pathway: 5-aminolevulinate from L-glutamyl-tRNA(Glu)
Step 1 of 2: glutamyl-tRNA reductase (EC 1.2.1.70). Genes: hemA (ROR02_01940, A0A512H3Q7)
  (S)-4-amino-5-oxopentanoate + tRNA(Glu) + NADP(+) = L-glutamyl-tRNA(Glu) + NADPH + H(+) [RHEA:12344]

Sub-pathway: 5-aminolevulinate from glycine
Step 1 of 1: 5-aminolevulinate synthase (EC 2.3.1.37). Genes: ROR02_15280 (A0A512H7G5)
  succinyl-CoA + glycine + H(+) = 5-aminolevulinate + CO2 + CoA [RHEA:12921]

Sub-pathway: coproporphyrinogen-III from 5-aminolevulinate
Step 1 of 4: porphobilinogen synthase (EC 4.2.1.24). Genes: ROR02_07280 (A0A512H589)
  2 5-aminolevulinate = porphobilinogen + 2 H2O + H(+) [RHEA:24064]
Step 2 of 4: hydroxymethylbilane synthase (EC 2.5.1.61). Genes: hemC (ROR02_29320, A0A512HBH5)
  4 porphobilinogen + H2O = hydroxymethylbilane + 4 NH4(+) [RHEA:13185]
Step 4 of 4: uroporphyrinogen decarboxylase (EC 4.1.1.37). Genes: hemE (ROR02_01830, A0A512H3L2)
  uroporphyrinogen III + 4 H(+) = coproporphyrinogen III + 4 CO2 [RHEA:19865]

Sub-pathway: protoporphyrinogen-IX from coproporphyrinogen-III (AdoMet route)
Step 1 of 1: coproporphyrinogen dehydrogenase (EC 1.3.98.3). Genes: ROR02_13350 (A0A512H6Z0)
  coproporphyrinogen III + 2 S-adenosyl-L-methionine = protoporphyrinogen IX + 2 5'-deoxyadenosine + 2 L-methionine + 2 CO2 [RHEA:15425]

Sub-pathway: protoporphyrin-IX from protoporphyrinogen-IX
Step 1 of 1. Genes: ROR02_01810 (A0A512H3T8)
  protoporphyrinogen IX + 3 A = protoporphyrin IX + 3 AH2 [RHEA:62000]
